Gemmobacter-aquarius (paromita98/RECONSTRUCTION-OF-GENOME-SCALE-METABOLIC-MODEL): menaquinol-7 biosynthesis
Organism: Paragemmobacter aquarius
3 reactions and 1 gene.

- S-Adenosyl-L-methionine + Demethylphylloquinone -> H+ + S-Adenosyl-homocysteine + Vitamin K1 in the cytosol. rxn04674 (EC 2.1.1.163), encoded by NZ_CP028918_1_3691694_3690951.
- S-Adenosyl-L-methionine + 2-Demethylmenaquinol 8 -> H+ + S-Adenosyl-homocysteine + Menaquinol 8 in the cytosol. S-adenosylmethione:2-demthylmenaquinole methyltransferase (menaquinone 8) (EC 2.1.1.163), encoded by NZ_CP028918_1_3691694_3690951.
- S-Adenosyl-L-methionine + 2-[(2E,6E,10E,14E,18E)-3,7,11,15,19,23-hexamethyltetracosa-2,6,10,14,18,22-hexaen-1-yl]naphthalene-1,4-diol -> H+ + S-Adenosyl-homocysteine + Menaquinol6 in the cytosol. RXN-9220 (EC 2.1.1.163), encoded by NZ_CP028918_1_3691694_3690951.